Protoporphyrin-IX biosynthesis in Leifsonia xyli subsp. xyli str. CTCB07

Class: Porphyrin-containing compound metabolism. Proteins placed by automatic annotation (unreviewed entries).

Sub-pathway: coproporphyrinogen-III from 5-aminolevulinate
Step 1 of 4: porphobilinogen synthase (EC 4.2.1.24). Genes: hemB (Lxx01120, Q6AHE9)
  2 5-aminolevulinate = porphobilinogen + 2 H2O + H(+) [RHEA:24064]
Step 3 of 4: uroporphyrinogen-III synthase (EC 4.2.1.75). Genes: hemD (Lxx01110, Q6AHF0)
  hydroxymethylbilane = uroporphyrinogen III + H2O [RHEA:18965]
